A KEGG organism pathway
Organism: Chryseobacterium carnipullorum (Prokaryotes > Bacteria > Bacteroidota > Chryseobacterium)
The steps and any description are KEGG's general ones. This genome's genes are matched to them by orthology.

Genes
- EG346_09590: 50S ribosomal protein L10 [K02864]
- rplK (EG346_09580): large subunit ribosomal protein L11 [K02867]
- EG346_08740: 50S ribosomal protein L13 [K02871]
- EG346_03850: 50S ribosomal protein L14 [K02874]
- EG346_03820: 50S ribosomal protein L18 [K02881]
- rplU (EG346_07185): large subunit ribosomal protein L21 [K02888]
- EG346_05395: 50S ribosomal protein L25/general stress protein Ctc [K02897]
- rpmD (EG346_03810): large subunit ribosomal protein L30 [K02907]
- rpmF (EG346_08885): large subunit ribosomal protein L32 [K02911]
- rpmG (EG346_10885): large subunit ribosomal protein L33 [K02913]
- EG346_08920: 50S ribosomal protein L34 [K02914]
- EG346_03790: 50S ribosomal protein L36 [K02919]
- EG346_03840: 50S ribosomal protein L5 [K02931]
- EG346_23325: 30S ribosomal protein S1 [K02945]
- EG346_03785: 30S ribosomal protein S13 [K02952]
- EG346_24085: 30S ribosomal protein S15 [K02956]
- EG346_03855: 30S ribosomal protein S17 [K02961]
- rpsR (EG346_18155): small subunit ribosomal protein S18 [K02963]
- rpsB (EG346_08750): small subunit ribosomal protein S2 [K02967]
- EG346_18160: 30S ribosomal protein S6 [K02990]
- EG346_08745: 30S ribosomal protein S9 [K02996]

Name of this pathway: Ribosome - Chryseobacterium carnipullorum
KEGG pathway ccau03010
Class: Genetic Information Processing > Translation
